# Selenocompound metabolism - Mycobacterium tuberculosis H37Rv
KEGG pathway mtv00450
Organism: Mycobacterium tuberculosis H37Rv (Prokaryotes > Bacteria > Actinomycetota > Mycobacterium)
Genes are placed on KEGG's reference pathway by orthology. The organism may not use every step.
Class: Metabolism > Metabolism of other amino acids

## Reactions
  L-Selenocysteine => L-Alanine + Hydrogen selenide. L-Selenocysteine + Reduced acceptor <=> Hydrogen selenide + L-Alanine + Acceptor (R03599, EC 4.4.1.16). Catalysed by cysteine desulfurase / selenocysteine lyase: RVBD_1464.
  Selenate => Adenylyl selenate. ATP + Selenate <=> Diphosphate + Adenylyl selenate (R04929, EC 2.7.7.4). Catalysed by bifunctional enzyme CysN/CysC: RVBD_1286; sulfate adenylyltransferase subunit 2: RVBD_1285.
  L-Selenocysteine => L-Selenocystathionine. O-Phosphorylhomoserine + L-Selenocysteine <=> L-Selenocystathionine + Orthophosphate (R04944, EC 2.5.1.48). Catalysed by cystathionine gamma-synthase: RVBD_1079.
  L-Selenocystathionine => Selenohomocysteine. L-Selenocystathionine + H2O <=> Selenohomocysteine + Ammonia + Pyruvate (R04941, EC 4.4.1.13). Catalysed by cysteine-S-conjugate beta-lyase: RVBD_0075, RVBD_2294.
  Selenohomocysteine => L-Selenomethionine. Selenohomocysteine + 5-Methyltetrahydropteroyltri-L-glutamate <=> L-Selenomethionine + Tetrahydropteroyltri-L-glutamate (R09365, EC 2.1.1.13, 2.1.1.14). Catalysed by 5-methyltetrahydrofolate--homocysteine methyltransferase: RVBD_2124c; 5-methyltetrahydropteroyltriglutamate--homocysteine methyltransferase: RVBD_1133c.
  L-Selenomethionine => Selenomethionyl-tRNA(Met). ATP + L-Selenomethionine + tRNA(Met) <=> AMP + Diphosphate + Selenomethionyl-tRNA(Met) (R04773, EC 6.1.1.10). Catalysed by methionyl-tRNA synthetase: RVBD_1007c.
  L-Selenocysteine => L-Selenocystathionine. O-Succinyl-L-homoserine + L-Selenocysteine <=> L-Selenocystathionine + Succinate (R04946, EC 2.5.1.48). Catalysed by cystathionine gamma-synthase: RVBD_1079.
  Selenite => Hydrogen selenide. Hydrogen selenide + 3 NADP+ + 3 H2O <=> Selenite + 3 NADPH + 5 H+ (R03596, EC 1.8.1.9). Catalysed by thioredoxin reductase (NADPH): RVBD_1471, RVBD_3913.
  Methylselenic acid => Methaneselenol. 2 NADPH + 2 H+ + Methylselenic acid <=> 2 NADP+ + 2 H2O + Methaneselenol (R09372, EC 1.8.1.9). Catalysed by thioredoxin reductase (NADPH): RVBD_1471, RVBD_3913.
